One subsystem of EMBL GEMs Pseudaminobacter manganicus JH 7, a genome-scale metabolic model of Pseudaminobacter manganicus JH 7: 4 reactions and 7 genes.
The model file names no subsystems; reactions are grouped by the subsystem or pathway that their identifiers have in BiGG, VMH, KEGG or MetaCyc, so a group may be only a fragment of its pathway.

reaction | equation | compartment | EC | gene rule | PMID
Glutamine synthetase | ATP + L-Glutamate + Ammonium → ADP + L-Glutamine + H+ + Phosphate | cytosol | 6.3.1.2 | WP_080919310.1 or WP_080920161.1 or WP_080920425.1 | -
Glutamate synthase (NADPH) | 2-Oxoglutarate + L-Glutamine + H+ + NADPH → 2 L-Glutamate + NADP+ | cytosol | 1.4.1.13 | WP_080918213.1 and WP_080918214.1 | -
Glutamate dehydrogenase  NAD | L-Glutamate + H2O + NAD+ → 2-Oxoglutarate + H+ + NADH + Ammonium | cytosol | 1.4.1.4 | WP_080918032.1 or WP_080920525.1 | -
Glutamate dehydrogenase (NADP) | L-Glutamate + H2O + NADP+ ⇌ 2-Oxoglutarate + H+ + NADPH + Ammonium | cytosol | 1.4.1.4 | WP_080918032.1 | -

Genes: WP_080919310.1, WP_080920161.1, WP_080920425.1, WP_080918032.1, WP_080920525.1, WP_080918213.1, WP_080918214.1

Subsystem: Glutamate metabolism